Organism: Lysobacter daejeonensis GH1-9. Proteins placed by automatic annotation (unreviewed entries).

Member: phosphoenolpyruvate carboxykinase (GTP) (EC 4.1.1.32). Genes: pckG (N800_14715, A0A0A0EYT5)
  oxaloacetate + GTP = phosphoenolpyruvate + GDP + CO2 [RHEA:10388]
Member: pyruvate, water dikinase (EC 2.7.9.2). Genes: N800_09045 (A0A0A0F1A6)
  pyruvate + ATP + H2O = phosphoenolpyruvate + AMP + phosphate + 2 H(+) [RHEA:11364]
Member: glucose-6-phosphate isomerase (EC 5.3.1.9). Genes: pgi (N800_12850, A0A0A0EZ65)
  alpha-D-glucose 6-phosphate = beta-D-fructose 6-phosphate [RHEA:11816]
Member: triose-phosphate isomerase (EC 5.3.1.1). Genes: tpiA (N800_13045, A0A0A0EYL2)
  D-glyceraldehyde 3-phosphate = dihydroxyacetone phosphate [RHEA:18585]

Pathway: gluconeogenesis (carbohydrate biosynthesis) in Lysobacter daejeonensis GH1-9.
